Organism: Bos taurus
Source: TargetScanHuman 8.0
Method: default predictions from seed matches in 3' UTRs; a lower score predicts stronger repression; sites lie in this species' sequence aligned to the human 3' UTR, and genes are matched by the human symbol

Cumulative weighted context++ score -0.4 or lower (36):
ANLN, ATP8A1, BEND6, C7H5orf24, CCNYL1, CHN2, CILK1, DACH1, DEK, EIF1B, FGD6, GMFB, IARS1, MIER3, MMGT1, PICALM, PNRC2, POGLUT2, PPP4R2, PRR16, PSIP1, PTP4A1, RAP2C, RBFOX1, RBM12B,
SLC25A12, SPOPL, TDG, TMEM178A, URB2, USP27X, VSNL1, YWHAG, YWHAZ, ZFP69B, ZNF711

Score from -0.4 to -0.2 (125):
- E2F3 (E2F transcription factor 3)
- LCOR (ligand dependent nuclear receptor corepressor)
- HOMER1 (homer scaffold protein 1)
- ATCAY (ATCAY kinesin light chain interacting caytaxin)
- WNT3 (Wnt family member 3)
- KPNA4 (karyopherin subunit alpha 4)
- HSPH1 (heat shock protein family H (Hsp110) member 1)
- SELENOI (selenoprotein I)
- STK11 (serine/threonine kinase 11)
- UBL3 (ubiquitin like 3)
- PROX1 (prospero homeobox 1)
- APPL1 (adaptor protein, phosphotyrosine interacting with PH domain and leucine zipper 1)
- KLF12 (KLF transcription factor 12)
- TPD52L2 (TPD52 like 2)
- SFPQ (splicing factor proline and glutamine rich)
- MXI1 (MAX interactor 1, dimerization protein)
- YAF2 (YY1 associated factor 2)
- LRRC57 (leucine rich repeat containing 57)
- RAB3IP (RAB3A interacting protein)
- C5orf15
- C18orf42
- HIPK3 (homeodomain interacting protein kinase 3)
- LUC7L3 (LUC7 like 3 pre-mRNA splicing factor)
- FOXO3 (forkhead box O3)
- GOLGA1 (golgin A1)
- SAV1 (salvador family WW domain containing protein 1)
- PTEN (phosphatase and tensin homolog)
- RESTB (RE1 silencing transcription factor B)
- TMTC4 (transmembrane O-mannosyltransferase targeting cadherins 4)
- PPP1R3A (protein phosphatase 1 regulatory subunit 3A)
- TLK2 (tousled like kinase 2)
- ATMIN (ATM interactor)
- INSIG2 (insulin induced gene 2)
- HSPA9 (heat shock protein family A (Hsp70) member 9)
- NUP58 (nucleoporin 58)
- HNF1B (HNF1 homeobox B)
- MAF (MAF bZIP transcription factor)
- RIMS2 (regulating synaptic membrane exocytosis 2)
- GKAP1 (G kinase anchoring protein 1)
- RFX7 (regulatory factor X7)
- HNRNPA3 (heterogeneous nuclear ribonucleoprotein A3)
- DNAJA1 (DnaJ heat shock protein family (Hsp40) member A1)
- RAD23B (RAD23 homolog B, nucleotide excision repair protein)
- CYP7B1 (cytochrome P450 family 7 subfamily B member 1)
- SH3PXD2A (SH3 and PX domains 2A)
- PRPF38B (pre-mRNA processing factor 38B)
- FBXO11 (F-box protein 11)
- NDN (necdin, MAGE family member)
- ZNF302
- PHOSPHO1 (phosphoethanolamine/phosphocholine phosphatase 1)
- GDPD1 (glycerophosphodiester phosphodiesterase domain containing 1)
- DNAJC5 (DnaJ heat shock protein family (Hsp40) member C5)
- CDS2 (CDP-diacylglycerol synthase 2)
- KCTD9 (potassium channel tetramerization domain containing 9)
- GMPS (guanine monophosphate synthase)
- CCNT2 (cyclin T2)
- FEM1C (fem-1 homolog C)
- CABCOCO1 (ciliary associated calcium binding coiled-coil 1)
- RNF150 (ring finger protein 150)
- WDR26 (WD repeat domain 26)
- C7orf41
- ABHD17B (abhydrolase domain containing 17B, depalmitoylase)
- PGRMC2 (progesterone receptor membrane component 2)
- YTHDC1 (YTH N6-methyladenosine RNA binding protein C1)
- UPF3B (UPF3B regulator of nonsense mediated mRNA decay)
- SUGT1 (SGT1 homolog, MIS12 kinetochore complex assembly cochaperone)
- INTS2 (integrator complex subunit 2)
- CDK5R1 (cyclin dependent kinase 5 regulatory subunit 1)
- TIAM2 (TIAM Rac1 associated GEF 2)
- DAB1 (DAB adaptor protein 1)
- CAMK2A (calcium/calmodulin dependent protein kinase II alpha)
- SRP19 (signal recognition particle 19)
- ARID2 (AT-rich interaction domain 2)
- MYEF2 (myelin expression factor 2)
- KRAS (KRAS proto-oncogene, GTPase)
- USP15 (ubiquitin specific peptidase 15)
- FRMD5 (FERM domain containing 5)
- G3BP2 (G3BP stress granule assembly factor 2)
- STT3A (STT3 oligosaccharyltransferase complex catalytic subunit A)
- NR4A2 (nuclear receptor subfamily 4 group A member 2)
- CHST11 (carbohydrate sulfotransferase 11)
- CTDSPL2 (CTD small phosphatase like 2)
- CREBZF (CREB/ATF bZIP transcription factor)
- ZC3H12B (zinc finger CCCH-type containing 12B)
- ACVR1C (activin A receptor type 1C)
- FOXG1 (forkhead box G1)
- PSMF1 (proteasome inhibitor subunit 1)
- MOSPD1 (motile sperm domain containing 1)
- UHMK1 (U2AF homology motif kinase 1)
- ANO3 (anoctamin 3)
- ADGRB3 (adhesion G protein-coupled receptor B3)
- CLIC4 (chloride intracellular channel 4)
- LHX1 (LIM homeobox 1)
- ADSS2 (adenylosuccinate synthase 2)
- ASB9 (ankyrin repeat and SOCS box containing 9)
- AFF3 (ALF transcription elongation factor 3)
- FXR1 (FMR1 autosomal homolog 1)
- EIF4A2 (eukaryotic translation initiation factor 4A2)
- SCAMP1 (secretory carrier membrane protein 1)
- METTL8 (methyltransferase 8, tRNA N3-cytidine)
- ZNF207 (zinc finger protein 207)
- EDIL3 (EGF like repeats and discoidin domains 3)
- ZBTB21 (zinc finger and BTB domain containing 21)
- TM9SF3 (transmembrane 9 superfamily member 3)
- DKK1 (dickkopf WNT signaling pathway inhibitor 1)
- CHRDL1 (chordin like 1)
- DMRT2 (doublesex and mab-3 related transcription factor 2)
- KLHL29 (kelch like family member 29)
- CDYL2 (chromodomain Y like 2)
- STX1A (syntaxin 1A)
- ANKRD50 (ankyrin repeat domain containing 50)
- AEBP2 (AE binding protein 2)
- SENP7 (SUMO specific peptidase 7)
- GPM6A (glycoprotein M6A)
- MPPED2 (metallophosphoesterase domain containing 2)
- TRMT1L (tRNA methyltransferase 1 like)
- TMSB4Y
- FBN2 (fibrillin 2)
- TMSB4X (thymosin beta 4 X-linked)
- EHMT1 (euchromatic histone lysine methyltransferase 1)
- SLC39A10 (solute carrier family 39 member 10)
- HNRNPA2B1 (heterogeneous nuclear ribonucleoprotein A2/B1)
- EIF3J (eukaryotic translation initiation factor 3 subunit J)
- CERS6 (ceramide synthase 6)
- RTF1 (RTF1 homolog, Paf1/RNA polymerase II complex component)

Score weaker than -0.2, or not scored (273):
ESRRG, PAX3, QSER1, NME6, GXYLT1, SRGAP1, KDM7A, ANK3, ATP5J2-PTCD1, KRR1, PPM1E, KIAA0087, KMT5B, RUNX1, FAF2, SEPTIN6, SNX27, SHISA9, FBXO21, PDPN, NUFIP2, DLGAP2, ZBTB16, ZNF445, C4orf46,
UBN2, GRIK2, USP6NL, RILPL1, FAM149B1, LRP6, QKI, ZNF423, NEUROD1, MID2, SOX6, ROBO1, THRA, ZRANB1, DENR, TCF12, BTBD9, MTF2, ZBTB20, NT5C1B, MGAT4A, UBE2E3, TMEM68, ATP1B1, RAB4A,
CNNM2, NT5C1B-RDH14, CORO1C, PCDH1, CSGALNACT2, SH3BP4, PHF1, INHBA, HARS1, PCGF3, ZC3H15, KCNB1, LMO7, PLXNA4, SRSF10, CASTOR2, KCTD10, SELENOK, ETV1, PLEKHM1, FIGN, RALGPS1, NF1, NCAM1, REEP1,
ATAD2B, ELOC, USP38, EIF4E3, PPP1R8, RUNX2, TNIK, EIF5B, NAA30, PTCD1, RBM38, SLITRK3, CTC-432M15.3, KCTD16, KCNA3, SLC38A2, ZFAND5, PDS5B, MTF1, ABL2, SNAP25, TCF7L2, PCDH8, PEAK1, TTC28,
HERPUD1, PCMT1, C16orf52, SCAF8, HIVEP3, SUZ12, MCTP1, TBC1D15, MON2, PANK3, PARD3B, SUPT3H, ASF1A, CNOT4, CLASP2, ELMOD1, KMT5A, CXXC5, ROCK1, ZNRF2, C2orf71, RP5-850E9.3, AHSA2, DST, TMED9,
FSD1L, STRN, CADPS2, POU3F3, PURB, WDFY4, PPM1F, PPM1D, DESI2, ANKRD13C, JMJD1C, AAK1, ROBO2, TRERF1, AC068987.1, AP3M1, CMC1, FYTTD1, VPS29, FREM2, RBM20, ACVR2B, AGFG1, HNRNPUL1, CAND1,
SEPT11, SRPK1, FGFR2, PCDH17, RAPGEF6, MED13, BCL9L, PMPCB, HIF1A, PGAP4, ACTG1, NOVA1, DOCK4, G3BP1, GATAD2B, SLC4A4, TET2, CNTNAP5, AZIN1, ST8SIA3, LRRTM3, SOS1, FTO, FN1, KDM3A,
XKR4, BRD10, CALD1, CLU, SARAF, MICOS10, SLC16A10, CHSY1, FNDC3B, TIAL1, ZSWIM6, TACC1, MYPN, FOXP1, ABI2, GALNTL6, AGO2, MEIS1, SCUBE3, ZNF280C, OTUD7B, BTG1, EIF3A, APOOL, NCOA7,
ZC3H4, ENAH, ANKRD44, EGR1, ITGBL1, SPIN1, SENP5, SSH1, ETV6, RBM39, C18orf25, TARBP2, LONRF3, MRE11, OTUD1, PPARGC1A, SLC23A2, CSMD2, CELF2, CAMK1D, DYNC1LI2, HNRNPA1, PCNX2, RANBP2, RABL3,
ONECUT2, ABCC1, YY1, SENP6, PPP1CB, LPPR4, KCNH5, MYCBP2, AKT3, ACP1, USP7, KCTD5, SLC30A5, TYW5, USP37, WASF3, FAXC, RAP1B, NIPBL, EPC1, SOX11, TBX20, NLGN1, TGFBR2, POLG,
MIGA2, YWHAB, GOLIM4, DMXL1, ARHGAP12, LRRC40, EPHA7, BNIP3L, MFSD6, GAL3ST4, ATG7, PRR14L, BCL11B, MACF1, MSH6, ACVR2A, SATB1, SINHCAF, ARID1A, MBD5, AMD1, KMT2D, RAB3GAP1

microRNA family: miR-217 (seed ACUGCAU)
Members: bta-miR-217 UACUGCAUCAGGAACUGAUUGGAU
